L-phenylalanine biosynthesis in Thauera terpenica 58Eu

Class: Amino-acid biosynthesis. Proteins placed by automatic annotation (unreviewed entries).

Sub-pathway: phenylpyruvate from prephenate
Step 1 of 1: prephenate dehydratase (EC 4.2.1.51); chorismate mutase (EC 5.4.99.5). Genes: M622_08685 (T0ALN2)
  prephenate + H(+) = 3-phenylpyruvate + CO2 + H2O [RHEA:21648]
  chorismate = prephenate [RHEA:13897]
